# Protein translocation > chloroplast > thylakoid membrane Sec1 translocation system > component SecE1

Organism: Physcomitrium patens
Source: MapMan bin assignment (PLAZA 5.0)

Genes assigned to this bin (1):
- LOC112294052 (uncharacterized LOC112294052)

Identifier: 23.1.5.3
Parent bin: Protein translocation > chloroplast > thylakoid membrane Sec1 translocation system
